MapMan bin: Lipid metabolism > fatty acid biosynthesis > plastidial fatty acid synthase (ptFAS) system > acyl carrier protein (ptACP)
Species: Cardamine hirsuta
Database: MapMan bin assignment (PLAZA 5.0)
Identifier: 5.1.4.1
Parent bin: Lipid metabolism > fatty acid biosynthesis > plastidial fatty acid synthase (ptFAS) system

Genes assigned to this bin (4):
CARHR185800, CARHR232450, CARHR079340, CARHR055730
